L-valine degradation in Rhadina sibilatrix

Class: Amino-acid degradation. Proteins placed by automatic annotation (unreviewed entries).

Member: 3-hydroxyisobutyryl-CoA hydrolase (EC 3.1.2.4). Genes: Hibch (RHASIB_R01745, A0A7L2N4C1)
  3-hydroxy-2-methylpropanoyl-CoA + H2O = 3-hydroxy-2-methylpropanoate + CoA + H(+) [RHEA:20888]
